# Aminobenzoate degradation - Microbacterium suwonense
KEGG pathway msuw00627
Organism: Microbacterium suwonense (Prokaryotes > Bacteria > Actinomycetota > Microbacterium)
Projected from a reference pathway through KEGG orthologs, so not all of it need apply to this organism.
Class: Metabolism > Xenobiotics biodegradation and metabolism

Reactions:
Phenol => Catechol. Phenol + Oxygen + NADPH + H+ <=> Catechol + NADP+ + H2O (R00815, EC 1.14.13.7). Catalysed by phenol 2-monooxygenase (NADPH): GCM10025863_16460.
Crotonoyl-CoA => (S)-3-Hydroxybutanoyl-CoA. (S)-3-Hydroxybutanoyl-CoA <=> Crotonoyl-CoA + H2O (R03026, EC 4.2.1.17). Catalysed by enoyl-CoA hydratase: GCM10025863_30060.
